Organism: Trichechus manatus latirostris. Proteins placed by automatic annotation (unreviewed entries).

Sub-pathway: UDP-alpha-D-glucuronate from UDP-alpha-D-glucose
Step 1 of 1: UDP-glucose 6-dehydrogenase (EC 1.1.1.22). Genes: UGDH (A0A2Y9E0U0)
  UDP-alpha-D-glucose + 2 NAD(+) + H2O = UDP-alpha-D-glucuronate + 2 NADH + 3 H(+) [RHEA:23596]

Pathway: UDP-alpha-D-glucuronate biosynthesis (nucleotide-sugar biosynthesis) in Trichechus manatus latirostris.
